RNA processing > organelle machinery > ribonuclease activities > endoribonuclease (CSP41)
Lupinus albus, MapMan bin assignment (PLAZA 5.0)

Identifier: 16.11.1.5
Parent bin: RNA processing > organelle machinery > ribonuclease activities

Genes assigned to this bin (2):
- Lalb_Chr04g0260351
- Lalb_Chr21g0306471
